Predicted complex LORICRIN-THAP4
Organism: Homo sapiens
Complex Portal accession: CPX-18072

Components:
1. LORICRIN (Loricrin, UniProt P23490)
2. THAP4 (Peroxynitrite isomerase THAP4, UniProt Q8WY91)

hu.MAP: huMAP3_09026.1
Evidence: machine learning method evidence used in automatic assertion (ECO:0008004)